# Sulfur relay system - Nonlabens ponticola
KEGG pathway noj04122
Organism: Nonlabens ponticola (Prokaryotes > Bacteria > Bacteroidota > Nonlabens)
Genes are placed on KEGG's reference pathway by orthology. The organism may not use every step.
Only part of this genome's gene assignments is listed here.
Class: Genetic Information Processing > Folding, sorting and degradation

Ubiquitin and ubiquitin-like proteins (Ubls) are signalling messengers that control many cellular functions, such as cell proliferation, apoptosis, and DNA repair. It is suggested that Ub-protein modification evolved from prokaryotic sulfurtransfer systems. Molybdenum cofactor (Moco) and thiamin are sulfur-containing cofactors whose biosynthesis includes a key sulfur transfer step that uses unique sulfur carrier proteins, MoaD and ThiS. Ubiquitin, MoaD, and ThiS are all structurally related proteins whose C-termini are activated through adenylation by homologous E1-like enzymes. s2T biosynthesis may share similar chemistry with Moco and thiamin synthesis. In Saccharomyces cerevisiae, Urm1 and Uba4 function as part of a ubl protein conjugation system, though they have sequence homology to bacterial sulfur-transfer enzymes and the ability to function in sulfur transfer.

Genes
mnmA (EJ995_11230): tRNA-uridine 2-sulfurtransferase [K00566; EC 2.8.1.13]
